Organism: Ostreococcus lucimarinus
Source: PlantRegMap
Method: promoter scan with the factor's binding motif, no further support

Genes with the motif in their promoter (202):
C_Chr_4000003, C_Chr_5000073, C_Chr_6000050, estExt_fgenesh1_pg.C_Chr_10001, estExt_fgenesh1_pg.C_Chr_10002, estExt_fgenesh1_pg.C_Chr_100144, estExt_fgenesh1_pg.C_Chr_110172, estExt_fgenesh1_pg.C_Chr_120051, estExt_fgenesh1_pg.C_Chr_130023, estExt_fgenesh1_pg.C_Chr_140264, estExt_fgenesh1_pg.C_Chr_150176, estExt_fgenesh1_pg.C_Chr_20147, estExt_fgenesh1_pg.C_Chr_20253, estExt_fgenesh1_pg.C_Chr_30115, estExt_fgenesh1_pg.C_Chr_30223, estExt_fgenesh1_pg.C_Chr_50029, estExt_fgenesh1_pg.C_Chr_80033, estExt_fgenesh1_pm.C_Chr_100047, estExt_fgenesh1_pm.C_Chr_110038, estExt_GenewiseEukaryote.C_Chr_100490, estExt_GenewiseEukaryote.C_Chr_110044, estExt_Genewise_ext.C_Chr_10492, estExt_Genewise_ext.C_Chr_110080, estExt_Genewise_ext.C_Chr_50355, estExt_Genewise_ext.C_Chr_70132,
estExt_Genewise_ext.C_Chr_70172, estExt_Genewise_ext.C_Chr_90460, eugene.0100010004, eugene.0100010184, eugene.0100010238, eugene.0100010313, eugene.0100010314, eugene.0100010448, eugene.0100010540, eugene.0100010659, eugene.0100010671, eugene.0100010685, eugene.0200010337, eugene.0200010394, eugene.0200010395, eugene.0200010440, eugene.0300010032, eugene.0300010089, eugene.0300010090, eugene.0300010293, eugene.0300010408, eugene.0300010582, eugene.0400010198, eugene.0400010298, eugene.0400010299,
eugene.0400010338, eugene.0400010385, eugene.0400010398, eugene.0400010400, eugene.0400010516, eugene.0500010013, eugene.0500010021, eugene.0500010158, eugene.0500010423, eugene.0600010005, eugene.0600010402, eugene.0600010404, eugene.0700010285, eugene.0700010317, eugene.0700010349, eugene.0800010067, eugene.0800010099, eugene.0800010126, eugene.0800010209, eugene.0800010240, eugene.0800010254, eugene.0800010265, eugene.0800010307, eugene.0800010314, eugene.0900010069,
eugene.1000010043, eugene.1000010076, eugene.1000010167, eugene.1000010169, eugene.1000010296, eugene.1000010301, eugene.1000010318, eugene.1100010123, eugene.1100010210, eugene.1200010012, eugene.1200010068, eugene.1200010071, eugene.1300010029, eugene.1300010075, eugene.1400010138, eugene.1400010141, eugene.1400010212, eugene.1600010072, eugene.1600010119, eugene.1600010120, eugene.1600010203, eugene.1600010215, eugene.1600010216, eugene.1600010236, eugene.1700010085,
eugene.1700010150, eugene.1900010021, eugene.1900010039, eugene1.1.0200012230, eugene1.1.0200012880, e_gwEuk.1.457.1, e_gwEuk.10.120.1, e_gwEuk.11.430.1, e_gwEuk.11.449.1, e_gwEuk.11.64.1, e_gwEuk.12.455.1, e_gwEuk.14.349.1, e_gwEuk.14.49.1, e_gwEuk.15.5.1, e_gwEuk.16.103.1, e_gwEuk.16.210.1, e_gwEuk.17.1.1, e_gwEuk.19.77.1, e_gwEuk.19.96.1, e_gwEuk.2.571.1, e_gwEuk.2.75.1, e_gwEuk.20.331.1, e_gwEuk.21.190.1, e_gwEuk.5.213.1, e_gwEuk.5.288.1,
e_gwEuk.5.383.1, e_gwEuk.5.570.1, e_gwEuk.6.124.1, e_gwEuk.6.165.1, e_gwEuk.6.238.1, e_gwEuk.6.301.1, e_gwEuk.6.490.1, e_gwEuk.6.668.1, e_gwEuk.7.461.1, e_gwEuk.8.148.1, e_gwEuk.8.266.1, e_gwEuk.8.338.1, e_gwEuk.8.528.1, e_gwEuk.9.413.1, fgenesh1_pg.C_Chr_10000142, fgenesh1_pg.C_Chr_1000493, fgenesh1_pg.C_Chr_11000182, fgenesh1_pg.C_Chr_16000040, fgenesh1_pg.C_Chr_16000138, fgenesh1_pg.C_Chr_20000236, fgenesh1_pg.C_Chr_2000131, fgenesh1_pg.C_Chr_2000201, fgenesh1_pg.C_Chr_2000319, fgenesh1_pg.C_Chr_3000198, fgenesh1_pg.C_Chr_3000234,
fgenesh1_pg.C_Chr_3000261, fgenesh1_pg.C_Chr_5000143, fgenesh1_pg.C_Chr_5000163, fgenesh1_pg.C_Chr_6000026, fgenesh1_pg.C_Chr_6000235, fgenesh1_pg.C_Chr_8000071, fgenesh1_pg.C_Chr_8000217, fgenesh1_pm.C_Chr_3000101, fgenesh1_pm.C_Chr_9000023, gwEuk.1.845.1, gwEuk.11.144.1, gwEuk.11.457.1, gwEuk.13.315.1, gwEuk.14.351.1, gwEuk.16.156.1, gwEuk.16.42.1, gwEuk.17.245.1, gwEuk.2.325.1, gwEuk.20.441.1, gwEuk.21.266.1, gwEuk.3.284.1, gwEuk.3.663.1, gwEuk.4.467.1, gwEuk.5.564.1, gwEuk.6.120.1,
gwEuk.6.409.1, gwEuk.9.518.1, gwEuk.9.569.1, ost_01_001_100, ost_01_002_107, ost_01_004_029, ost_01_008_101, ost_01_018_011, ost_01_025_065, ost_02_015_003, ost_02_020_122, ost_03_008_067, ost_03_013_006, ost_03_014_106, ost_04_007_009, ost_05_003_031, ost_05_017_108, ost_08_007_055, ost_08_011_039, ost_08_012_060, ost_09_005_093, ost_12_007_088, ost_14_004_082, ost_15_011_074, ost_16_006_026,
ost_16_010_016, ost_17_005_065

Regulon: eugene.1000010286 targets
